Organism: Arabidopsis thaliana
Source: PlantRegMap
Method: promoter motif matches that lie in conserved elements or pass the FunTFBS conservation filter

Targets with a functional binding site (FunTFBS) (21):
TCP-1, SR1, GOS12, SPPL4, AT1G76210, AT2G41550, GH9A3, GDU1, AT5G40810, DND1, AT4G14200, AT3G46540, AT1G62780, AT5G67350, AT4G28140, AT3G53470, ASPG1, AT1G74780, CLE40, ARR4, TT2

Targets with a motif in a conserved element (97):
ACR7, AGL66, AGL8, AP1, APG1, APL3, ARF8, AT1G01500, AT1G03320, AT1G18485, AT1G19115, AT1G27060, AT1G30475, AT1G47497, AT1G49150, AT1G52930, AT1G56320, AT1G58420, AT1G68570, AT1G77800, AT2G01800, AT2G12290, AT2G22320, AT2G24440, AT2G27680,
AT2G28680, AT2G35450, AT2G35460, AT2G41231, AT2G42320, AT2G46150, AT3G02890, AT3G04500, AT3G05270, AT3G10610, AT3G15604, AT3G20220, AT3G25210, AT3G27900, AT3G47180, AT3G50690, AT3G56330, AT3G56880, AT3G57460, AT3G57780, AT4G02940, AT4G10650, AT4G19390, AT4G20920, AT4G21920,
AT4G33945, AT4G36090, AT4G39040, AT5G01030, AT5G04840, AT5G11810, AT5G18850, AT5G28400, AT5G47070, AT5G48650, AT5G49920, AT5G52990, AT5G59050, AT5G62200, AT5G62900, ATMG00630, BBM, CAMBP25, CKX3, CYCD3;2, CYP707A2, EMB3143, ERF2, EXO70H3, EXPA7,
FIP2, GAF1, GG1, GRP16, HVT1, KCS19, MDH, MEF19, MTM2, PBRP, RBP47C, RBP47C', RL3, RLM1, rpl16, SECE1, SPL9, STN7, SYTB, TGH, TZP, WRKY31

Regulon: NIG1 targets
Transcription factor gene: AT5G46830
Family: bHLH
Product: calcium-binding transcription factor NIG1
